Coenzyme metabolism > tetrapyrrol biosynthesis > 5-aminolevulinic acid formation > glutamate-1-semialdehyde-2,1-aminomutase
Aegilops tauschii, MapMan bin assignment (PLAZA 5.0)

Identifier: 7.12.1.4
Parent bin: Coenzyme metabolism > tetrapyrrol biosynthesis > 5-aminolevulinic acid formation

Genes assigned to this bin (1):
- AET7Gv20638700
